Organism: Eucalyptus grandis
Source: MapMan bin assignment (PLAZA 5.0)

Genes assigned to this bin (1):
- LOC104436946 (la protein 1)

MapMan bin: RNA processing > RNA chaperone activities > RNA chaperone (LA/IRP2)
Identifier: 16.7.3
Parent bin: RNA processing > RNA chaperone activities
